# Valine, leucine and isoleucine biosynthesis - Phyllobacterium sp. 628
KEGG pathway phyl00290
Organism: Phyllobacterium sp. 628 (Prokaryotes > Bacteria > Alphaproteobacteria > Phyllobacterium)
The steps and any description are KEGG's general ones. This genome's genes are matched to them by orthology.
Class: Metabolism > Amino acid metabolism

Valine/isoleucine biosynthesis, pyruvate => valine / 2-oxobutanoate => isoleucine (module M00019, complete in this genome):
1. Pyruvate => (S)-2-Acetolactate. (S)-2-Acetolactate + CO2 <=> 2 Pyruvate (R00226, EC 2.2.1.6). Catalysed by acetolactate synthase I/II/III large subunit: HB779_04840, HB779_13030, HB779_18190, HB779_18630; acetolactate synthase I/III small subunit: ilvN (HB779_18185).
2. (S)-2-Acetolactate <=> 3-Hydroxy-3-methyl-2-oxobutanoic acid (R05071, EC 1.1.1.86). Catalysed by ketol-acid reductoisomerase: ilvC (HB779_18115).
3. 3-Hydroxy-3-methyl-2-oxobutanoic acid <=> (R)-2,3-Dihydroxy-3-methylbutanoate. (R)-2,3-Dihydroxy-3-methylbutanoate + NADP+ <=> 3-Hydroxy-3-methyl-2-oxobutanoic acid + NADPH + H+ (R04440, EC 1.1.1.86). Catalysed by ketol-acid reductoisomerase: ilvC.
* Alternative to steps 2-3: (S)-2-Acetolactate => (R)-2,3-Dihydroxy-3-methylbutanoate. (R)-2,3-Dihydroxy-3-methylbutanoate + NADP+ <=> (S)-2-Acetolactate + NADPH + H+ (R04439, EC 1.1.1.86). Catalysed by ketol-acid reductoisomerase: ilvC.
4. (R)-2,3-Dihydroxy-3-methylbutanoate => 3-Methyl-2-oxobutanoic acid. (R)-2,3-Dihydroxy-3-methylbutanoate <=> 3-Methyl-2-oxobutanoic acid + H2O (R04441, EC 4.2.1.9). Catalysed by dihydroxy-acid dehydratase: ilvD (HB779_05270), ilvD (HB779_07735).
5. 3-Methyl-2-oxobutanoic acid => L-Valine. L-Valine + 2-Oxoglutarate <=> 3-Methyl-2-oxobutanoic acid + L-Glutamate (R01214, EC 2.6.1.42). Catalysed by branched-chain amino acid aminotransferase: HB779_10905, HB779_19275.
6. New starting compound: 2-Oxobutanoate => (S)-2-Aceto-2-hydroxybutanoate. Pyruvate + 2-Oxobutanoate <=> (S)-2-Aceto-2-hydroxybutanoate + CO2 (R08648, EC 2.2.1.6). Catalysed by acetolactate synthase I/II/III large subunit: HB779_04840, HB779_13030, HB779_18190, HB779_18630; acetolactate synthase I/III small subunit: ilvN.
7. (S)-2-Aceto-2-hydroxybutanoate <=> (R)-3-Hydroxy-3-methyl-2-oxopentanoate (R05069, EC 1.1.1.86). Catalysed by ketol-acid reductoisomerase: ilvC.
8. (R)-3-Hydroxy-3-methyl-2-oxopentanoate <=> (R)-2,3-Dihydroxy-3-methylpentanoate. (R)-2,3-Dihydroxy-3-methylpentanoate + NADP+ <=> (R)-3-Hydroxy-3-methyl-2-oxopentanoate + NADPH + H+ (R05068, EC 1.1.1.86). Catalysed by ketol-acid reductoisomerase: ilvC.
9. (R)-2,3-Dihydroxy-3-methylpentanoate => (S)-3-Methyl-2-oxopentanoic acid. (R)-2,3-Dihydroxy-3-methylpentanoate <=> (S)-3-Methyl-2-oxopentanoic acid + H2O (R05070, EC 4.2.1.9). Catalysed by dihydroxy-acid dehydratase: ilvD.
10. (S)-3-Methyl-2-oxopentanoic acid => L-Isoleucine. L-Isoleucine + 2-Oxoglutarate <=> (S)-3-Methyl-2-oxopentanoic acid + L-Glutamate (R02199, EC 2.6.1.42). Catalysed by branched-chain amino acid aminotransferase: HB779_10905, HB779_19275.

Leucine biosynthesis, 2-oxoisovalerate => 2-oxoisocaproate (module M00432, complete in this genome):
1. 3-Methyl-2-oxobutanoic acid + Acetyl-CoA => alpha-Isopropylmalate. alpha-Isopropylmalate + CoA <=> Acetyl-CoA + 3-Methyl-2-oxobutanoic acid + H2O (R01213, EC 2.3.3.13). Catalysed by 2-isopropylmalate synthase: leuA (HB779_19505).
2. alpha-Isopropylmalate <=> (2R,3S)-3-Isopropylmalate. alpha-Isopropylmalate <=> 2-Isopropylmaleate + H2O (R03968, EC 4.2.1.33). Catalysed by 3-isopropylmalate/(R)-2-methylmalate dehydratase large subunit: leuC (HB779_03865); 3-isopropylmalate/(R)-2-methylmalate dehydratase small subunit: leuD (HB779_04210). Then: (2R,3S)-3-Isopropylmalate <=> 2-Isopropylmaleate + H2O (R04001, EC 4.2.1.33). Catalysed by 3-isopropylmalate/(R)-2-methylmalate dehydratase large subunit: leuC; 3-isopropylmalate/(R)-2-methylmalate dehydratase small subunit: leuD.
3. (2R,3S)-3-Isopropylmalate => 4-Methyl-2-oxopentanoate. (2R,3S)-3-Isopropylmalate + NAD+ <=> (2S)-2-Isopropyl-3-oxosuccinate + NADH + H+ (R04426, EC 1.1.1.85). Catalysed by 3-isopropylmalate dehydrogenase: leuB (HB779_04195). Then: 4-Methyl-2-oxopentanoate + CO2 <=> (2S)-2-Isopropyl-3-oxosuccinate (R01652). Non-enzymatic.

Isoleucine biosynthesis, pyruvate => 2-oxobutanoate (module M00535, partly present):
1. Pyruvate => (R)-2-Methylmalate. Reaction R07399. No gene is listed for this step.
2. (R)-2-Methylmalate => 2-Methylmaleate. (R)-2-Methylmalate <=> 2-Methylmaleate + H2O (R03896, EC 4.2.1.35). Catalysed by 3-isopropylmalate/(R)-2-methylmalate dehydratase large subunit: leuC; 3-isopropylmalate/(R)-2-methylmalate dehydratase small subunit: leuD.
3. 2-Methylmaleate => D-erythro-3-Methylmalate. 2-Methylmaleate + H2O <=> D-erythro-3-Methylmalate (R03898, EC 4.2.1.35). Catalysed by 3-isopropylmalate/(R)-2-methylmalate dehydratase large subunit: leuC; 3-isopropylmalate/(R)-2-methylmalate dehydratase small subunit: leuD.
4. D-erythro-3-Methylmalate => 2-Oxobutanoate. 2-Oxobutanoate + CO2 + NADH + H+ <=> D-erythro-3-Methylmalate + NAD+ (R00994, EC 1.1.1.85). Catalysed by 3-isopropylmalate dehydrogenase: leuB.

Further reactions:
* L-Threonine => 2-Oxobutanoate. L-Threonine <=> 2-Oxobutanoate + Ammonia (R00996, EC 4.3.1.19). Catalysed by threonine dehydratase: HB779_05935, ilvA (HB779_16080), eutB (HB779_21180), HB779_22640.
* L-Leucine <=> 4-Methyl-2-oxopentanoate. L-Leucine + 2-Oxoglutarate <=> 4-Methyl-2-oxopentanoate + L-Glutamate (R01090, EC 2.6.1.42). Catalysed by branched-chain amino acid aminotransferase: HB779_10905, HB779_19275.

Modules complete in this genome:
* Valine/isoleucine biosynthesis, pyruvate => valine / 2-oxobutanoate => isoleucine (M00019)
* Isoleucine biosynthesis, threonine => 2-oxobutanoate => isoleucine (M00570)
* Leucine biosynthesis, 2-oxoisovalerate => 2-oxoisocaproate (M00432)
